Organism: Pullulanibacillus camelliae. Proteins placed by automatic annotation (unreviewed entries).

Sub-pathway: spermidine from putrescine
Step 1 of 1: spermidine synthase (EC 2.5.1.16). Genes: speE (GCM10011391_04130, A0A8J2VFL3)
  S-adenosyl 3-(methylsulfanyl)propylamine + putrescine = S-methyl-5'-thioadenosine + spermidine + H(+) [RHEA:12721]

Pathway: spermidine biosynthesis (amine and polyamine biosynthesis) in Pullulanibacillus camelliae.
